Organism: Limihaloglobus sulfuriphilus. Proteins placed by automatic annotation (unreviewed entries).

Member: phosphoenolpyruvate carboxykinase (GTP) (EC 4.1.1.32). Genes: pckG (SMSP2_00814, A0A1Q2MCM7)
  oxaloacetate + GTP = phosphoenolpyruvate + GDP + CO2 [RHEA:10388]
Member: glucose-6-phosphate isomerase (EC 5.3.1.9). Genes: pgi_1 (SMSP2_01907, A0A1Q2MFQ6)
  alpha-D-glucose 6-phosphate = beta-D-fructose 6-phosphate [RHEA:11816]
Member: triose-phosphate isomerase (EC 5.3.1.1). Genes: tpiA (SMSP2_00497, A0A1Q2MBQ2)
  D-glyceraldehyde 3-phosphate = dihydroxyacetone phosphate [RHEA:18585]

Pathway: gluconeogenesis (carbohydrate biosynthesis) in Limihaloglobus sulfuriphilus.
